Organism: Zea mays
Source: MapMan bin assignment (PLAZA 5.0)

Regulator protein (5):
- LOC100216981 (Stomatal closure-related actin-binding protein 1)
- LOC100216987 (uncharacterized LOC100216987)
- LOC100217304 (uncharacterized LOC100217304)
- LOC103635297 (stomatal closure-related actin-binding protein 1)
- Zm00001eb150440

Regulator protein (3):
- LOC100279338 (adenylyl cyclase-associated protein)
- LOC103643936 (cyclase-associated protein 1)
- LOC103643249 (cyclase-associated protein 1)

Regulator protein (3):
- LOC100275804 (uncharacterized LOC100275804)
- LOC103647990 (uncharacterized LOC103647990)
- Zm00001eb408480

MapMan bin: Cytoskeleton organisation > microfilament network > actin organisation
Identifier: 20.2.3
Parent bin: Cytoskeleton organisation > microfilament network
Child terms with annotated genes: Cytoskeleton organisation > microfilament network > actin organisation > regulator protein (SCAB) (5); Cytoskeleton organisation > microfilament network > actin organisation > regulator protein (CAP1) (3); Cytoskeleton organisation > microfilament network > actin organisation > regulator protein (WALLIN) (3)
